# Tyrosine metabolism - Bubalus kerabau (carabao)
KEGG pathway bke00350
Organism: Bubalus kerabau (carabao) (Eukaryotes > Animals > Mammals > Artiodactyla)
Derived from the reference map by orthology, which does not show that the pathway is active here.
Only part of this genome's gene assignments is listed here.
Class: Metabolism > Amino acid metabolism

Catecholamine biosynthesis, tyrosine => dopamine => noradrenaline => adrenaline (module M00042, complete in this genome)
1) L-Tyrosine => 3,4-Dihydroxy-L-phenylalanine. L-Tyrosine + Oxygen <=> 3,4-Dihydroxy-L-phenylalanine + H2O (R00731, EC 1.14.18.1). Catalysed by tyrosinase: TYR (129652692). Alternatively: Tetrahydrobiopterin + L-Tyrosine + Oxygen <=> 3,4-Dihydroxy-L-phenylalanine + Dihydrobiopterin + H2O (R01815, EC 1.14.16.2). Catalysed by tyrosine 3-monooxygenase: TH (129653551).
2) 3,4-Dihydroxy-L-phenylalanine => Dopamine. 3,4-Dihydroxy-L-phenylalanine <=> Dopamine + CO2 (R02080, EC 4.1.1.28). Catalysed by aromatic-L-amino-acid/L-tryptophan decarboxylase: DDC (129658838).
3) Dopamine => L-Noradrenaline. Dopamine + 2 Ascorbate + Oxygen <=> L-Noradrenaline + 2 Monodehydroascorbate + H2O (R02535, EC 1.14.17.1). Catalysed by dopamine beta-monooxygenase: DBH (129622649).
4) L-Noradrenaline => L-Adrenaline. S-Adenosyl-L-methionine + L-Noradrenaline <=> S-Adenosyl-L-homocysteine + L-Adrenaline (R02533, EC 2.1.1.28). Catalysed by phenylethanolamine N-methyltransferase: PNMT (129649037).

Thyroid hormone biosynthesis, tyrosine => triiodothyronine/thyroxine (module M00043, complete in this genome)
1) L-Tyrosine => 3-Iodo-L-tyrosine. Hydroiodic acid + 3-Iodo-L-tyrosine <=> Iodine + L-Tyrosine (R03539, EC 1.11.1.8). Catalysed by thyroid peroxidase: TPO (129651803).
2) 3-Iodo-L-tyrosine => 3,5-Diiodo-L-tyrosine. Hydroiodic acid + 3,5-Diiodo-L-tyrosine <=> 3-Iodo-L-tyrosine + Iodine (R03973, EC 1.11.1.8). Catalysed by thyroid peroxidase: TPO.
3) 3,5-Diiodo-L-tyrosine => Triiodothyronine. 3-Iodo-L-tyrosine + 3,5-Diiodo-L-tyrosine + Hydrogen peroxide <=> Triiodothyronine + Dehydroalanine + 2 H2O (R03953, EC 1.11.1.8). Catalysed by thyroid peroxidase: TPO.
4) From the product of step 2: 3,5-Diiodo-L-tyrosine => Thyroxine. 2 3,5-Diiodo-L-tyrosine + Hydrogen peroxide <=> Thyroxine + Dehydroalanine + 2 H2O (R03208, EC 1.11.1.8). Catalysed by thyroid peroxidase: TPO.

Tyrosine degradation, tyrosine => homogentisate (module M00044, partly present)
1) L-Tyrosine => 3-(4-Hydroxyphenyl)pyruvate. L-Tyrosine + 2-Oxoglutarate <=> 3-(4-Hydroxyphenyl)pyruvate + L-Glutamate (R00734, EC 2.6.1.1, 2.6.1.5). Catalysed by tyrosine aminotransferase: TAT (129632579); aspartate aminotransferase, cytoplasmic: GOT1 (129637086), GOT1L1 (129644603); aspartate aminotransferase, mitochondrial: GOT2 (129630956). Alternatively: L-Tyrosine + H2O + Oxygen <=> 3-(4-Hydroxyphenyl)pyruvate + Ammonia + Hydrogen peroxide (R00729, EC 1.4.3.2). Catalysed by L-amino-acid oxidase: IL4I1 (129631937).
2) 3-(4-Hydroxyphenyl)pyruvate => Homogentisate. Reaction R02521.
3) Homogentisate => 4-Maleylacetoacetate. Homogentisate + Oxygen <=> 4-Maleylacetoacetate (R02519, EC 1.13.11.5). Catalysed by homogentisate 1,2-dioxygenase: HGD (129643580).
4) 4-Maleylacetoacetate <=> 4-Fumarylacetoacetate (R03181, EC 5.2.1.2). Catalysed by maleylacetoacetate isomerase: GSTZ1 (129621844).
5) 4-Fumarylacetoacetate => Acetoacetate + Fumarate. Acetoacetate + Fumarate <=> 4-Fumarylacetoacetate + H2O (R01364, EC 3.7.1.2). Catalysed by fumarylacetoacetase: FAH (129634056).

Further reactions
- 3,4-Dihydroxyphenylacetaldehyde => 3,4-Dihydroxyphenylacetate. 3,4-Dihydroxyphenylacetaldehyde + NAD+ + H2O <=> 3,4-Dihydroxyphenylacetate + NADH + H+ (R03300, EC 1.2.1.5). Catalysed by aldehyde dehydrogenase (NAD(P)+): ALDH3A1 (129651299), ALDH3B1 (129652249), 129652251.
- 3,4-Dihydroxyphenylacetate => Homovanillate. S-Adenosyl-L-methionine + 3,4-Dihydroxyphenylacetate <=> S-Adenosyl-L-homocysteine + Homovanillate (R03304, EC 2.1.1.6). Catalysed by catechol O-methyltransferase: 129629162, COMT (129629714).
- 3,4-Dihydroxyphenylacetaldehyde => 3,4-Dihydroxyphenylacetate. 3,4-Dihydroxyphenylacetaldehyde + NADP+ + H2O <=> 3,4-Dihydroxyphenylacetate + NADPH + H+ (R03302, EC 1.2.1.5). Catalysed by aldehyde dehydrogenase (NAD(P)+): ALDH3A1, ALDH3B1, 129652251.
- L-Dopachrome <=> 5,6-Dihydroxyindole-2-carboxylate (R03673, EC 5.3.3.12). Catalysed by dopachrome tautomerase: DCT (129624170).
- 5,6-Dihydroxyindole-2-carboxylate => 5,6-Indolequinone-2-carboxylic acid. 2 5,6-Dihydroxyindole-2-carboxylate + Oxygen <=> 2 5,6-Indolequinone-2-carboxylic acid + 2 H2O (R08965, EC 1.14.18.-). Catalysed by tyrosinase-related protein 1: TYRP1 (129650005).
- 5,6-Dihydroxyindole => Indole-5,6-quinone. 2 5,6-Dihydroxyindole + Oxygen <=> 2 Indole-5,6-quinone + 2 H2O (R04884, EC 1.14.18.1). Catalysed by tyrosinase: TYR.
- L-Tyrosine => Tyramine. L-Tyrosine <=> Tyramine + CO2 (R00736, EC 4.1.1.28). Catalysed by aromatic-L-amino-acid/L-tryptophan decarboxylase: DDC.
- Tyramine => 4-Hydroxyphenylacetaldehyde. Tyramine + H2O + Oxygen <=> 4-Hydroxyphenylacetaldehyde + Ammonia + Hydrogen peroxide (R02382, EC 1.4.3.4). Catalysed by monoamine oxidase: MAOA (129638522), MAOB (129639410).
- 4-Hydroxyphenylacetaldehyde <=> 4-Hydroxyphenylacetate. 4-Hydroxyphenylacetaldehyde + NAD+ + H2O <=> 4-Hydroxyphenylacetate + NADH + H+ (R02695, EC 1.2.1.5). Catalysed by aldehyde dehydrogenase (NAD(P)+): ALDH3A1, ALDH3B1, 129652251.
- 3-Fumarylpyruvate => Pyruvate + Fumarate. 3-Fumarylpyruvate + H2O <=> Fumarate + Pyruvate (R01085, EC 3.7.1.5). Catalysed by acylpyruvate hydrolase: FAHD1 (129637816).
- 4-Hydroxyphenylacetaldehyde <=> 4-Hydroxyphenylacetate. 4-Hydroxyphenylacetaldehyde + NADP+ + H2O <=> 4-Hydroxyphenylacetate + NADPH + H+ (R02697, EC 1.2.1.5). Catalysed by aldehyde dehydrogenase (NAD(P)+): ALDH3A1, ALDH3B1, 129652251.
- L-Tyrosine => Dopaquinone. 3,4-Dihydroxy-L-phenylalanine + L-Tyrosine + Oxygen <=> Dopaquinone + 3,4-Dihydroxy-L-phenylalanine + H2O (R02078, EC 1.14.18.1). Catalysed by tyrosinase: TYR.
- 3-(4-Hydroxyphenyl)pyruvate <=> 2-Hydroxy-3-(4-hydroxyphenyl)propenoate (R03342, EC 5.3.2.1). Catalysed by phenylpyruvate tautomerase: MIF (129629886).
- Dopamine => 3,4-Dihydroxyphenylacetaldehyde. Dopamine + H2O + Oxygen <=> 3,4-Dihydroxyphenylacetaldehyde + Ammonia + Hydrogen peroxide (R04300, EC 1.4.3.4). Catalysed by monoamine oxidase: MAOA, MAOB.
- Dopamine => 3-Methoxytyramine. S-Adenosyl-L-methionine + Dopamine <=> S-Adenosyl-L-homocysteine + 3-Methoxytyramine (R04301, EC 2.1.1.6). Catalysed by catechol O-methyltransferase: 129629162, COMT.
- 3-Methoxytyramine => 3-Methoxy-4-hydroxyphenylacetaldehyde. 3-Methoxytyramine + H2O + Oxygen <=> 3-Methoxy-4-hydroxyphenylacetaldehyde + Hydrogen peroxide + Ammonia (R04890, EC 1.4.3.4). Catalysed by monoamine oxidase: MAOA, MAOB.
- 3-Methoxy-4-hydroxyphenylacetaldehyde => Homovanillate. 3-Methoxy-4-hydroxyphenylacetaldehyde + NAD+ + H2O <=> Homovanillate + NADH + H+ (R04888, EC 1.2.1.5). Catalysed by aldehyde dehydrogenase (NAD(P)+): ALDH3A1, ALDH3B1, 129652251.
- 3-Methoxy-4-hydroxyphenylacetaldehyde => Homovanillate. 3-Methoxy-4-hydroxyphenylacetaldehyde + NADP+ + H2O <=> Homovanillate + NADPH + H+ (R04889, EC 1.2.1.5). Catalysed by aldehyde dehydrogenase (NAD(P)+): ALDH3A1, ALDH3B1, 129652251.
- L-Noradrenaline => 3,4-Dihydroxymandelaldehyde. L-Noradrenaline + H2O + Oxygen <=> 3,4-Dihydroxymandelaldehyde + Ammonia + Hydrogen peroxide (R02532, EC 1.4.3.4). Catalysed by monoamine oxidase: MAOA, MAOB.
- 3,4-Dihydroxymandelaldehyde <=> 3,4-Dihydroxymandelate. 3,4-Dihydroxymandelaldehyde + NAD+ + H2O <=> 3,4-Dihydroxymandelate + NADH + H+ (R04882, EC 1.2.1.5). Catalysed by aldehyde dehydrogenase (NAD(P)+): ALDH3A1, ALDH3B1, 129652251.
- 3,4-Dihydroxymandelate <=> 3-Methoxy-4-hydroxymandelate. S-Adenosyl-L-methionine + 3,4-Dihydroxymandelate <=> S-Adenosyl-L-homocysteine + 3-Methoxy-4-hydroxymandelate (R04887, EC 2.1.1.6). Catalysed by catechol O-methyltransferase: 129629162, COMT.
- 3,4-Dihydroxymandelaldehyde <=> 3,4-Dihydroxymandelate. 3,4-Dihydroxymandelaldehyde + NADP+ + H2O <=> 3,4-Dihydroxymandelate + NADPH + H+ (R04883, EC 1.2.1.5). Catalysed by aldehyde dehydrogenase (NAD(P)+): ALDH3A1, ALDH3B1, 129652251.
- L-Noradrenaline => L-Normetanephrine. S-Adenosyl-L-methionine + L-Noradrenaline <=> S-Adenosyl-L-homocysteine + L-Normetanephrine (R02534, EC 2.1.1.6). Catalysed by catechol O-methyltransferase: 129629162, COMT.
- L-Normetanephrine => 3-Methoxy-4-hydroxyphenylglycolaldehyde. L-Normetanephrine + H2O + Oxygen <=> 3-Methoxy-4-hydroxyphenylglycolaldehyde + Ammonia + Hydrogen peroxide (R04893, EC 1.4.3.4). Catalysed by monoamine oxidase: MAOA, MAOB.
- 3-Methoxy-4-hydroxyphenylglycolaldehyde => 3-Methoxy-4-hydroxymandelate. 3-Methoxy-4-hydroxyphenylglycolaldehyde + NAD+ + H2O <=> 3-Methoxy-4-hydroxymandelate + NADH + H+ (R04891, EC 1.2.1.5). Catalysed by aldehyde dehydrogenase (NAD(P)+): ALDH3A1, ALDH3B1, 129652251.
- 3-Methoxy-4-hydroxyphenylglycolaldehyde => 3-Methoxy-4-hydroxymandelate. 3-Methoxy-4-hydroxyphenylglycolaldehyde + NADP+ + H2O <=> 3-Methoxy-4-hydroxymandelate + NADPH + H+ (R04892, EC 1.2.1.5). Catalysed by aldehyde dehydrogenase (NAD(P)+): ALDH3A1, ALDH3B1, 129652251.
- L-Adrenaline => 3,4-Dihydroxymandelaldehyde. L-Adrenaline + H2O + Oxygen <=> 3,4-Dihydroxymandelaldehyde + Methylamine + Hydrogen peroxide (R02919, EC 1.4.3.4). Catalysed by monoamine oxidase: MAOA, MAOB.
- L-Adrenaline => L-Metanephrine. S-Adenosyl-L-methionine + L-Adrenaline <=> S-Adenosyl-L-homocysteine + L-Metanephrine (R02920, EC 2.1.1.6). Catalysed by catechol O-methyltransferase: 129629162, COMT.
- L-Metanephrine => 3-Methoxy-4-hydroxyphenylglycolaldehyde. L-Metanephrine + H2O + Oxygen <=> 3-Methoxy-4-hydroxyphenylglycolaldehyde + Hydrogen peroxide + Methylamine (R04894, EC 1.4.3.4). Catalysed by monoamine oxidase: MAOA, MAOB.
- 3,4-Dihydroxyphenylethyleneglycol <=> 3,4-Dihydroxymandelaldehyde. 3,4-Dihydroxyphenylethyleneglycol + NAD+ <=> 3,4-Dihydroxymandelaldehyde + NADH + H+ (R04880, EC 1.1.1.1). Catalysed by S-(hydroxymethyl)glutathione dehydrogenase / alcohol dehydrogenase: ADH5 (129657513); alcohol dehydrogenase 6: 129657160; alcohol dehydrogenase 4: ADH4 (129657387).
- 3,4-Dihydroxyphenylethyleneglycol => 3-Methoxy-4-hydroxyphenylethyleneglycol. S-Adenosyl-L-methionine + 3,4-Dihydroxyphenylethyleneglycol <=> S-Adenosyl-L-homocysteine + 3-Methoxy-4-hydroxyphenylethyleneglycol (R04881, EC 2.1.1.6). Catalysed by catechol O-methyltransferase: 129629162, COMT.

Modules complete in this genome
- Thyroid hormone biosynthesis, tyrosine => triiodothyronine/thyroxine (M00043)
- Catecholamine biosynthesis, tyrosine => dopamine => noradrenaline => adrenaline (M00042)
